A KEGG organism pathway
Organism: Arcobacter defluvii (Prokaryotes > Bacteria > Campylobacterota > Arcobacter)
The steps and any description are KEGG's general ones. This genome's genes are matched to them by orthology.

Genes
ADFLV_1115: membrane-bound O-acyl transferase, MBOAT family [K19294]
ADFLV_2382: membrane-bound O-acyl transferase, MBOAT family [K19294]
cysE (ADFLV_1177): serine O-acetyltransferase [K00640; EC 2.3.1.30]

The pathway described above: Exopolysaccharide biosynthesis - Arcobacter defluvii
KEGG pathway adz00543
Class: Metabolism > Glycan biosynthesis and metabolism

Extracellular polysaccharides or exopolysaccharides (EPS) are diverse macromolecules synthesized by microorganisms and secreted into the surrounding environment. Major parts of biofilms for bacterial communities are formed by exopolysaccharides, such as colonic acid, alginate, Psl polysaccharide, poly-N-acetyl-glucosamine and vibrio polysaccharide. Other examples of EPSs include amylovoran and stewartan in plant-pathogenic bacteria, as well as industrially used xanthan.
